Organism: Eucalyptus grandis
Source: MapMan bin assignment (PLAZA 5.0)

Arsenate reductase (1):
- Eucgr.A01658

Arsenate reductase (4):
LOC104419604 LOC104428844 LOC104444169 LOC104450291

Glutathione-mediated detoxification (15):
Eucgr.A01199 Eucgr.A01203 Eucgr.H00438 Eucgr.L01652 Eucgr.L01653 LOC104416196 LOC104421831 LOC104426520 LOC104426521 LOC104435964 LOC104435983 LOC104436010 LOC104436032 LOC104456285 LOC104456288

Vacuolar sequestration (8):
- LOC104440730 (ABC transporter C family member 12)
- Eucgr.D00226
- Eucgr.D00230
- LOC104444879 (ABC transporter C family member 2)
- Eucgr.D00233
- Eucgr.L01615
- LOC104440737 (ABC transporter C family member 12)
- Eucgr.D00223

MapMan bin: External stimuli response > toxic compounds > arsenic
Identifier: 26.7.2
Parent bin: External stimuli response > toxic compounds
Child terms with annotated genes: External stimuli response > toxic compounds > arsenic > arsenate reductase (ACR2) (1); External stimuli response > toxic compounds > arsenic > arsenate reductase (HAC) (4); External stimuli response > toxic compounds > arsenic > glutathione-mediated detoxification (15); External stimuli response > toxic compounds > arsenic > vacuolar sequestration (8)
